# Chromatin organisation > post-translational histone modification > histone phosphorylation > protein kinase (AURORA)

Organism: Petunia axillaris
Source: MapMan bin assignment (PLAZA 5.0)

Genes assigned to this bin (4):
Peaxi162Scf00064g01525, Peaxi162Scf00156g00311, Peaxi162Scf00699g00653, Peaxi162Scf01623g00012

Identifier: 12.3.5.1
Parent bin: Chromatin organisation > post-translational histone modification > histone phosphorylation
